One subsystem of KBase model GCF_000251105.1, a genome-scale metabolic model of Methanocella conradii HZ254: 10 reactions and 9 genes.
The model file names no subsystems; reactions are grouped by the subsystem or pathway that their identifiers have in BiGG, VMH, KEGG or MetaCyc, so a group may be only a fragment of its pathway.

reaction | equation | compartment | EC | gene rule | PMID
5-Amino-2-oxopentanoate:2-oxoglutarate aminotransferase | 2-Oxoglutarate + L-histidinol-phosphate ⇌ L-Glutamate + imidazole acetol-phosphate | cytosol | 2.6.1.9 | hisC | -
1-(5-phospho-D-ribosyl)-ATP:diphosphate phospho-alpha-D-ribosyl-transferase | ATP + PRPP → PPi + H+ + Phosphoribosyl-ATP | cytosol | 2.4.2.17 | hisG | -
Phosphoribosyl-ATP pyrophosphohydrolase | H2O + Phosphoribosyl-ATP → PPi + 2 H+ + Phosphoribosyl-AMP | cytosol | 3.6.1.31 | hisI | -
1-(5-phospho-D-ribosyl)-AMP 1,6-hydrolase | H2O + Phosphoribosyl-AMP ⇌ phosphoribosylformiminoaicar-phosphate | cytosol | 3.5.4.19 | hisI | -
N-(5'-Phospho-D-ribosylformimino)-5-amino-1- (5''-phospho-D-ribosyl)-4-imidazolecarboxamide ketol-isomerase | H+ + phosphoribosylformiminoaicar-phosphate ⇌ phosphoribulosylformimino-AICAR-phosphate | cytosol | 5.3.1.16 | hisA | -
Imidazole-glycerol-3-phosphate synthase | L-Glutamine + phosphoribulosylformimino-AICAR-phosphate → L-Glutamate + 2 H+ + D-erythro-imidazol-glycerol-phosphate + AICAR | cytosol | 2.4.2.-, 4.1.3.-, 4.3.2.10 | hisH and hisF | -
D-erythro-1-(Imidazol-4-yl)glycerol 3-phosphate hydro-lyase | D-erythro-imidazol-glycerol-phosphate → H2O + imidazole acetol-phosphate | cytosol | 4.2.1.19 | hisB | -
L-Histidinol-phosphate phosphohydrolase | H2O + L-histidinol-phosphate → Phosphate + L-Histidinol | cytosol | 3.1.3.15 | - | -
L-Histidinol:NAD+ oxidoreductase | NAD + L-Histidinol ⇌ NADH + H+ + L-Histidinal | cytosol | 1.1.1.23 | hisD and MTC_RS04200 | -
L-Histidinal:NAD+ oxidoreductase | H2O + NAD + L-Histidinal → NADH + 2 H+ + L-Histidine | cytosol | 1.1.1.23 | hisD and MTC_RS04200 | -

Subsystem: Histidine metabolism